# Chromatin organisation > histones

Organism: Arabidopsis thaliana
Source: MapMan bin assignment (Mercator4 X4, Ensembl Plants 39)

Chromatin organisation > histones > H1 linker histone (3):
AT1G06760, AT2G30620, HIS1-3

Chromatin organisation > histones > H2A-type histone (8):
- HTA2 (histone H2A 2)
- HTA8 (histone H2A 8)
- HTA4 (histone H2A 4)
- HTA6 (histone H2A 6)
- HTA12 (histone H2A 12)
- HTA13 (histone H2A 13)
- HTA11 (histone H2A 11)
- RAT5 (Histone superfamily protein)

Chromatin organisation > histones > H2B-type histone (9):
AT1G08170, AT2G28720, AT2G37470, AT3G09480, AT3G53650, AT5G02570, HTB1, HTB2, HTB4

Chromatin organisation > histones > H3-type histone (11):
AT1G09200, AT1G13370, AT1G75600, AT3G27360, AT4G40030, AT4G40040, AT5G10390, AT5G12910, AT5G65360, HTR11, MGH3

Chromatin organisation > histones > H4-type histone (7):
- AT5G59690 (Histone superfamily protein)
- AT1G07820 (Histone superfamily protein)
- HIS4 (histone H4)
- AT3G46320 (Histone superfamily protein)
- AT3G45930 (Histone superfamily protein)
- AT5G59970 (Histone superfamily protein)
- AT1G07660 (Histone superfamily protein)

Identifier: 12.1
Parent bin: Chromatin organisation
Child terms with annotated genes: Chromatin organisation > histones > H1 linker histone (3); Chromatin organisation > histones > H2A-type histone (8); Chromatin organisation > histones > H2B-type histone (9); Chromatin organisation > histones > H3-type histone (11); Chromatin organisation > histones > H4-type histone (7)
